Regulon: Spipo17G0034500 targets
Species: Spirodela polyrhiza
Database: PlantRegMap
Method: promoter scan with the factor's binding motif, no further support

Genes with the motif in their promoter (252):
Spipo24G0012900, Spipo12G0039800, Spipo7G0007100, Spipo11G0028500, Spipo1G0026200, Spipo15G0006300, Spipo3G0013000, Spipo3G0049800, Spipo3G0071100, Spipo1G0042800, Spipo12G0005300, Spipo12G0062000, Spipo32G0006200, Spipo4G0061200, Spipo24G0023500, Spipo28G0016400, Spipo12G0059500, Spipo24G0002100, Spipo3G0024600, Spipo23G0018700, Spipo16G0023800, Spipo8G0023700, Spipo0G0061200, Spipo0G0016400, Spipo21G0018100,
Spipo9G0030200, Spipo0G0041800, Spipo11G0002200, Spipo4G0113800, Spipo0G0128700, Spipo25G0018800, Spipo23G0012400, Spipo2G0024700, Spipo6G0016400, Spipo2G0064800, Spipo12G0017000, Spipo0G0151600, Spipo7G0007900, Spipo14G0038600, Spipo9G0064700, Spipo8G0055900, Spipo1G0043200, Spipo5G0060600, Spipo3G0078500, Spipo0G0151100, Spipo1G0068600, Spipo7G0028900, Spipo0G0113000, Spipo19G0038700, Spipo8G0046300,
Spipo3G0084000, Spipo12G0033200, Spipo12G0041100, Spipo1G0118300, Spipo12G0006800, Spipo10G0006500, Spipo3G0062500, Spipo13G0035800, Spipo25G0008800, Spipo4G0048200, Spipo7G0030500, Spipo0G0177500, Spipo20G0005500, Spipo9G0017800, Spipo0G0118500, Spipo1G0117900, Spipo14G0043800, Spipo8G0000600, Spipo0G0114500, Spipo2G0102700, Spipo7G0001500, Spipo3G0026700, Spipo0G0168800, Spipo17G0036400, Spipo3G0057700,
Spipo9G0040800, Spipo9G0029600, Spipo1G0001300, Spipo12G0005000, Spipo23G0014300, Spipo23G0022200, Spipo1G0029600, Spipo21G0023000, Spipo4G0064600, Spipo23G0021100, Spipo13G0025200, Spipo14G0006700, Spipo4G0006500, Spipo0G0006300, Spipo4G0009300, Spipo24G0004400, Spipo13G0035400, Spipo23G0023000, Spipo1G0098500, Spipo24G0003400, Spipo9G0009100, Spipo19G0017600, Spipo18G0017200, Spipo20G0006600, Spipo15G0015700,
Spipo11G0060600, Spipo3G0026500, Spipo4G0064400, Spipo0G0190000, Spipo3G0027400, Spipo11G0015100, Spipo13G0047200, Spipo11G0051500, Spipo16G0008500, Spipo14G0004500, Spipo6G0034000, Spipo26G0015100, Spipo3G0074400, Spipo1G0055000, Spipo12G0030500, Spipo12G0030400, Spipo24G0023400, Spipo3G0077300, Spipo10G0029900, Spipo5G0039000, Spipo9G0067800, Spipo18G0021400, Spipo2G0023700, Spipo19G0017300, Spipo3G0060300,
Spipo22G0002500, Spipo18G0025900, Spipo4G0036900, Spipo6G0056000, Spipo2G0104200, Spipo1G0121900, Spipo4G0105600, Spipo9G0067900, Spipo9G0066600, Spipo3G0012000, Spipo3G0019200, Spipo0G0105900, Spipo3G0016100, Spipo16G0037900, Spipo13G0034500, Spipo16G0013000, Spipo4G0107800, Spipo12G0032200, Spipo12G0017800, Spipo5G0000800, Spipo4G0095500, Spipo0G0138800, Spipo4G0040200, Spipo4G0027400, Spipo19G0006700,
Spipo3G0054300, Spipo10G0004500, Spipo2G0014600, Spipo29G0014400, Spipo3G0069100, Spipo2G0056000, Spipo3G0005100, Spipo9G0018000, Spipo8G0011800, Spipo20G0026600, Spipo2G0028300, Spipo23G0010700, Spipo1G0043000, Spipo2G0022000, Spipo4G0025000, Spipo1G0013100, Spipo21G0012900, Spipo16G0041700, Spipo15G0041100, Spipo17G0002900, Spipo0G0030500, Spipo2G0038400, Spipo19G0035400, Spipo0G0067000, Spipo1G0121700,
Spipo3G0010100, Spipo2G0111400, Spipo19G0027000, Spipo6G0008100, Spipo23G0020900, Spipo14G0039400, Spipo20G0006700, Spipo0G0054100, Spipo31G0002500, Spipo3G0075400, Spipo3G0039400, Spipo9G0030100, Spipo13G0008600, Spipo7G0025300, Spipo15G0025500, Spipo2G0037200, Spipo18G0002200, Spipo7G0060300, Spipo25G0016400, Spipo8G0001000, Spipo2G0044300, Spipo5G0027500, Spipo23G0033100, Spipo0G0031100, Spipo4G0023600,
Spipo14G0043200, Spipo6G0050500, Spipo1G0057100, Spipo3G0041600, Spipo5G0062700, Spipo31G0005000, Spipo23G0002500, Spipo13G0029400, Spipo2G0060600, Spipo3G0022600, Spipo22G0019200, Spipo3G0061500, Spipo13G0025300, Spipo5G0067300, Spipo0G0179400, Spipo28G0000400, Spipo7G0009400, Spipo6G0059400, Spipo5G0034400, Spipo17G0034900, Spipo1G0017300, Spipo2G0014400, Spipo12G0014000, Spipo15G0025700, Spipo15G0010500,
Spipo0G0017700, Spipo10G0036700, Spipo0G0057800, Spipo22G0019000, Spipo23G0031800, Spipo12G0007600, Spipo11G0056200, Spipo5G0051200, Spipo15G0010000, Spipo6G0054100, Spipo6G0072000, Spipo17G0012000, Spipo12G0057500, Spipo0G0107700, Spipo0G0046300, Spipo4G0105700, Spipo16G0018900, Spipo13G0053000, Spipo29G0023200, Spipo7G0007000, Spipo2G0027300, Spipo11G0008300, Spipo16G0011800, Spipo16G0022500, Spipo0G0062900,
Spipo29G0017300, Spipo21G0019900
